ecModel (Yeast-Species-GEMs, ec_Saccharomyces_cerevisiae_GEM): Glycerophospholipid metabolism (part 2 of 11)
Organism: Saccharomyces cerevisiae S288C
1191 reactions and 42 genes.

112. ethanolaminephosphotransferase (1-16:1, 2-18:1), ER membrane (No2) (r_2525No2)
   0.99562 prot_P17898 [cytoplasm] + pmet_r_2525 [endoplasmic reticulum membrane] -> H+ [endoplasmic reticulum membrane] + CMP [endoplasmic reticulum membrane] + phosphatidylethanolamine (1-16:1, 2-18:1) [endoplasmic reticulum membrane]
   Genes: CPT1

113. cholinephosphotransferase (1-16:1, 2-18:1), ER membrane (arm) (arm_r_2533)
   diglyceride (1-16:1, 2-18:1) + CDP-choline -> pmet_r_2533  (endoplasmic reticulum membrane)
   Genes: EPT1 or CPT1

114. cholinephosphotransferase (1-16:1, 2-18:1), ER membrane (No1) (r_2533No1)
   0.0046975 prot_P22140 [cytoplasm] + pmet_r_2533 [endoplasmic reticulum membrane] -> H+ [endoplasmic reticulum membrane] + CMP [endoplasmic reticulum membrane] + phosphatidylcholine (1-16:1, 2-18:1) [endoplasmic reticulum membrane]
   Genes: EPT1

115. cholinephosphotransferase (1-16:1, 2-18:1), ER membrane (No2) (r_2533No2)
   0.99562 prot_P17898 [cytoplasm] + pmet_r_2533 [endoplasmic reticulum membrane] -> H+ [endoplasmic reticulum membrane] + CMP [endoplasmic reticulum membrane] + phosphatidylcholine (1-16:1, 2-18:1) [endoplasmic reticulum membrane]
   Genes: CPT1

116. CDP-diacylglycerol synthase (1-18:0, 2-18:1), ER membrane (No1) (r_2438No1)
   H+ [endoplasmic reticulum membrane] + phosphatidate (1-18:0, 2-18:1) [endoplasmic reticulum membrane] + CTP [endoplasmic reticulum membrane] + 3.1141e-05 prot_P38221 [cytoplasm] -> diphosphate [endoplasmic reticulum membrane] + CDP-diacylglycerol (1-18:0, 2-18:1) [endoplasmic reticulum membrane]
   Genes: CDS1

117. PS synthase (1-18:0, 2-18:1), ER membrane (No1) (r_2452No1)
   CDP-diacylglycerol (1-18:0, 2-18:1) [endoplasmic reticulum membrane] + L-serine [endoplasmic reticulum membrane] + 0.00061275 prot_P08456 [cytoplasm] -> H+ [endoplasmic reticulum membrane] + CMP [endoplasmic reticulum membrane] + phosphatidyl-L-serine (1-18:0, 2-18:1) [endoplasmic reticulum membrane]
   Genes: CHO1

118. PI synthase (1-18:0, 2-18:1), ER membrane (No1) (r_2460No1)
   CDP-diacylglycerol (1-18:0, 2-18:1) [endoplasmic reticulum membrane] + myo-inositol [endoplasmic reticulum membrane] + 0.00061275 prot_P06197 [cytoplasm] -> H+ [endoplasmic reticulum membrane] + CMP [endoplasmic reticulum membrane] + 1-phosphatidyl-1D-myo-inositol (1-18:0, 2-18:1) [endoplasmic reticulum membrane]
   Genes: PIS1

119. CDP-diacylglycerol synthase (1-18:0, 2-18:1), ER membrane (reversible) (No1) (r_2438_REVNo1)
   diphosphate [endoplasmic reticulum membrane] + CDP-diacylglycerol (1-18:0, 2-18:1) [endoplasmic reticulum membrane] + 3.1141e-05 prot_P38221 [cytoplasm] -> H+ [endoplasmic reticulum membrane] + phosphatidate (1-18:0, 2-18:1) [endoplasmic reticulum membrane] + CTP [endoplasmic reticulum membrane]
   Genes: CDS1

120. PA phosphatase (1-18:0, 2-18:1), ER membrane (No1) (r_2349No1)
   H2O [endoplasmic reticulum membrane] + phosphatidate (1-18:0, 2-18:1) [endoplasmic reticulum membrane] + 2.4002e-05 prot_P32567 [cytoplasm] -> phosphate [endoplasmic reticulum membrane] + diglyceride (1-18:0, 2-18:1) [endoplasmic reticulum membrane]
   Genes: PAH1

121. DAG kinase (1-18:0, 2-18:1), ER membrane (No1) (r_2518No1)
   diglyceride (1-18:0, 2-18:1) [endoplasmic reticulum membrane] + CTP [endoplasmic reticulum membrane] + 1.3889e-05 prot_Q12382 [cytoplasm] -> H+ [endoplasmic reticulum membrane] + phosphatidate (1-18:0, 2-18:1) [endoplasmic reticulum membrane] + CDP [endoplasmic reticulum membrane]
   Genes: DGK1

122. ethanolaminephosphotransferase (1-18:0, 2-18:1), ER membrane (arm) (arm_r_2526)
   diglyceride (1-18:0, 2-18:1) + CDP-ethanolamine -> pmet_r_2526  (endoplasmic reticulum membrane)
   Genes: EPT1 or CPT1

123. ethanolaminephosphotransferase (1-18:0, 2-18:1), ER membrane (No1) (r_2526No1)
   0.0046975 prot_P22140 [cytoplasm] + pmet_r_2526 [endoplasmic reticulum membrane] -> H+ [endoplasmic reticulum membrane] + CMP [endoplasmic reticulum membrane] + phosphatidylethanolamine (1-18:0, 2-18:1) [endoplasmic reticulum membrane]
   Genes: EPT1

124. PE methyltransferase (1-18:0, 2-18:1), ER membrane (arm) (arm_r_2494)
   S-adenosyl-L-methionine + phosphatidylethanolamine (1-18:0, 2-18:1) -> pmet_r_2494  (endoplasmic reticulum membrane)
   Genes: CHO2 or OPI3

125. PE methyltransferase (1-18:0, 2-18:1), ER membrane (No1) (r_2494No1)
   9.7012e-06 prot_P05374 [cytoplasm] + pmet_r_2494 [endoplasmic reticulum membrane] -> H+ [endoplasmic reticulum membrane] + S-adenosyl-L-homocysteine [endoplasmic reticulum membrane] + phosphatidyl-N-methylethanolamine (1-18:0, 2-18:1) [endoplasmic reticulum membrane]
   Genes: CHO2

126. phosphatidyl-N-methylethanolamine methyltransferase (1-18:0, 2-18:1), ER membrane (No1) (r_2502No1)
   S-adenosyl-L-methionine [endoplasmic reticulum membrane] + phosphatidyl-N-methylethanolamine (1-18:0, 2-18:1) [endoplasmic reticulum membrane] + 9.7012e-06 prot_P05375 [cytoplasm] -> H+ [endoplasmic reticulum membrane] + S-adenosyl-L-homocysteine [endoplasmic reticulum membrane] + phosphatidyl-N,N-dimethylethanolamine (1-18:0, 2-18:1) [endoplasmic reticulum membrane]
   Genes: OPI3

127. phosphatidyl-N,N-dimethylethanolamine methyltransferase (1-18:0, 2-18:1), ER membrane (No1) (r_2510No1)
   S-adenosyl-L-methionine [endoplasmic reticulum membrane] + phosphatidyl-N,N-dimethylethanolamine (1-18:0, 2-18:1) [endoplasmic reticulum membrane] + 9.7012e-06 prot_P05375 [cytoplasm] -> H+ [endoplasmic reticulum membrane] + S-adenosyl-L-homocysteine [endoplasmic reticulum membrane] + phosphatidylcholine (1-18:0, 2-18:1) [endoplasmic reticulum membrane]
   Genes: OPI3

128. PC phospholipase B (1-18:0, 2-18:1), ER membrane (No1) (r_3028No1)
   H2O [endoplasmic reticulum membrane] + phosphatidylcholine (1-18:0, 2-18:1) [endoplasmic reticulum membrane] + 2.6168e-07 prot_Q04958 [cytoplasm] -> H+ [endoplasmic reticulum membrane] + oleate [endoplasmic reticulum membrane] + 1-acylglycerophosphocholine (18:0) [endoplasmic reticulum membrane]
   Genes: NTE1

129. PE methyltransferase (1-18:0, 2-18:1), ER membrane (No2) (r_2494No2)
   9.7012e-06 prot_P05375 [cytoplasm] + pmet_r_2494 [endoplasmic reticulum membrane] -> H+ [endoplasmic reticulum membrane] + S-adenosyl-L-homocysteine [endoplasmic reticulum membrane] + phosphatidyl-N-methylethanolamine (1-18:0, 2-18:1) [endoplasmic reticulum membrane]
   Genes: OPI3

130. ethanolaminephosphotransferase (1-18:0, 2-18:1), ER membrane (No2) (r_2526No2)
   0.99562 prot_P17898 [cytoplasm] + pmet_r_2526 [endoplasmic reticulum membrane] -> H+ [endoplasmic reticulum membrane] + CMP [endoplasmic reticulum membrane] + phosphatidylethanolamine (1-18:0, 2-18:1) [endoplasmic reticulum membrane]
   Genes: CPT1

131. cholinephosphotransferase (1-18:0, 2-18:1), ER membrane (arm) (arm_r_2534)
   diglyceride (1-18:0, 2-18:1) + CDP-choline -> pmet_r_2534  (endoplasmic reticulum membrane)
   Genes: EPT1 or CPT1

132. cholinephosphotransferase (1-18:0, 2-18:1), ER membrane (No1) (r_2534No1)
   0.0046975 prot_P22140 [cytoplasm] + pmet_r_2534 [endoplasmic reticulum membrane] -> H+ [endoplasmic reticulum membrane] + CMP [endoplasmic reticulum membrane] + phosphatidylcholine (1-18:0, 2-18:1) [endoplasmic reticulum membrane]
   Genes: EPT1

133. cholinephosphotransferase (1-18:0, 2-18:1), ER membrane (No2) (r_2534No2)
   0.99562 prot_P17898 [cytoplasm] + pmet_r_2534 [endoplasmic reticulum membrane] -> H+ [endoplasmic reticulum membrane] + CMP [endoplasmic reticulum membrane] + phosphatidylcholine (1-18:0, 2-18:1) [endoplasmic reticulum membrane]
   Genes: CPT1

134. CDP-diacylglycerol synthase (1-18:1, 2-18:1), ER membrane (No1) (r_2439No1)
   H+ [endoplasmic reticulum membrane] + phosphatidate (1-18:1, 2-18:1) [endoplasmic reticulum membrane] + CTP [endoplasmic reticulum membrane] + 3.1141e-05 prot_P38221 [cytoplasm] -> diphosphate [endoplasmic reticulum membrane] + CDP-diacylglycerol (1-18:1, 2-18:1) [endoplasmic reticulum membrane]
   Genes: CDS1

135. PS synthase (1-18:1, 2-18:1), ER membrane (No1) (r_2453No1)
   CDP-diacylglycerol (1-18:1, 2-18:1) [endoplasmic reticulum membrane] + L-serine [endoplasmic reticulum membrane] + 0.00061275 prot_P08456 [cytoplasm] -> H+ [endoplasmic reticulum membrane] + CMP [endoplasmic reticulum membrane] + phosphatidyl-L-serine (1-18:1, 2-18:1) [endoplasmic reticulum membrane]
   Genes: CHO1

136. PI synthase (1-18:1, 2-18:1), ER membrane (No1) (r_2461No1)
   CDP-diacylglycerol (1-18:1, 2-18:1) [endoplasmic reticulum membrane] + myo-inositol [endoplasmic reticulum membrane] + 0.00061275 prot_P06197 [cytoplasm] -> H+ [endoplasmic reticulum membrane] + CMP [endoplasmic reticulum membrane] + 1-phosphatidyl-1D-myo-inositol (1-18:1, 2-18:1) [endoplasmic reticulum membrane]
   Genes: PIS1

137. CDP-diacylglycerol synthase (1-18:1, 2-18:1), ER membrane (reversible) (No1) (r_2439_REVNo1)
   diphosphate [endoplasmic reticulum membrane] + CDP-diacylglycerol (1-18:1, 2-18:1) [endoplasmic reticulum membrane] + 3.1141e-05 prot_P38221 [cytoplasm] -> H+ [endoplasmic reticulum membrane] + phosphatidate (1-18:1, 2-18:1) [endoplasmic reticulum membrane] + CTP [endoplasmic reticulum membrane]
   Genes: CDS1

138. PA phosphatase (1-18:1, 2-18:1), ER membrane (No1) (r_2351No1)
   H2O [endoplasmic reticulum membrane] + phosphatidate (1-18:1, 2-18:1) [endoplasmic reticulum membrane] + 2.4002e-05 prot_P32567 [cytoplasm] -> phosphate [endoplasmic reticulum membrane] + diglyceride (1-18:1, 2-18:1) [endoplasmic reticulum membrane]
   Genes: PAH1

139. DAG kinase (1-18:1, 2-18:1), ER membrane (No1) (r_2519No1)
   diglyceride (1-18:1, 2-18:1) [endoplasmic reticulum membrane] + CTP [endoplasmic reticulum membrane] + 1.3889e-05 prot_Q12382 [cytoplasm] -> H+ [endoplasmic reticulum membrane] + phosphatidate (1-18:1, 2-18:1) [endoplasmic reticulum membrane] + CDP [endoplasmic reticulum membrane]
   Genes: DGK1

140. ethanolaminephosphotransferase (1-18:1, 2-18:1), ER membrane (arm) (arm_r_2527)
   diglyceride (1-18:1, 2-18:1) + CDP-ethanolamine -> pmet_r_2527  (endoplasmic reticulum membrane)
   Genes: EPT1 or CPT1

141. ethanolaminephosphotransferase (1-18:1, 2-18:1), ER membrane (No1) (r_2527No1)
   0.0046975 prot_P22140 [cytoplasm] + pmet_r_2527 [endoplasmic reticulum membrane] -> H+ [endoplasmic reticulum membrane] + CMP [endoplasmic reticulum membrane] + phosphatidylethanolamine (1-18:1, 2-18:1) [endoplasmic reticulum membrane]
   Genes: EPT1

142. PE methyltransferase (1-18:1, 2-18:1), ER membrane (arm) (arm_r_2495)
   S-adenosyl-L-methionine + phosphatidylethanolamine (1-18:1, 2-18:1) -> pmet_r_2495  (endoplasmic reticulum membrane)
   Genes: CHO2 or OPI3

143. PE methyltransferase (1-18:1, 2-18:1), ER membrane (No1) (r_2495No1)
   9.7012e-06 prot_P05374 [cytoplasm] + pmet_r_2495 [endoplasmic reticulum membrane] -> H+ [endoplasmic reticulum membrane] + S-adenosyl-L-homocysteine [endoplasmic reticulum membrane] + phosphatidyl-N-methylethanolamine (1-18:1, 2-18:1) [endoplasmic reticulum membrane]
   Genes: CHO2

144. phosphatidyl-N-methylethanolamine methyltransferase (1-18:1, 2-18:1), ER membrane (No1) (r_2503No1)
   S-adenosyl-L-methionine [endoplasmic reticulum membrane] + phosphatidyl-N-methylethanolamine (1-18:1, 2-18:1) [endoplasmic reticulum membrane] + 9.7012e-06 prot_P05375 [cytoplasm] -> H+ [endoplasmic reticulum membrane] + S-adenosyl-L-homocysteine [endoplasmic reticulum membrane] + phosphatidyl-N,N-dimethylethanolamine (1-18:1, 2-18:1) [endoplasmic reticulum membrane]
   Genes: OPI3

145. phosphatidyl-N,N-dimethylethanolamine methyltransferase (1-18:1, 2-18:1), ER membrane (No1) (r_2511No1)
   S-adenosyl-L-methionine [endoplasmic reticulum membrane] + phosphatidyl-N,N-dimethylethanolamine (1-18:1, 2-18:1) [endoplasmic reticulum membrane] + 9.7012e-06 prot_P05375 [cytoplasm] -> H+ [endoplasmic reticulum membrane] + S-adenosyl-L-homocysteine [endoplasmic reticulum membrane] + phosphatidylcholine (1-18:1, 2-18:1) [endoplasmic reticulum membrane]
   Genes: OPI3

146. PC phospholipase B (1-18:1, 2-18:1), ER membrane (No1) (r_3029No1)
   H2O [endoplasmic reticulum membrane] + phosphatidylcholine (1-18:1, 2-18:1) [endoplasmic reticulum membrane] + 2.6168e-07 prot_Q04958 [cytoplasm] -> H+ [endoplasmic reticulum membrane] + oleate [endoplasmic reticulum membrane] + 1-acylglycerophosphocholine (18:1) [endoplasmic reticulum membrane]
   Genes: NTE1

147. PE methyltransferase (1-18:1, 2-18:1), ER membrane (No2) (r_2495No2)
   9.7012e-06 prot_P05375 [cytoplasm] + pmet_r_2495 [endoplasmic reticulum membrane] -> H+ [endoplasmic reticulum membrane] + S-adenosyl-L-homocysteine [endoplasmic reticulum membrane] + phosphatidyl-N-methylethanolamine (1-18:1, 2-18:1) [endoplasmic reticulum membrane]
   Genes: OPI3

148. ethanolaminephosphotransferase (1-18:1, 2-18:1), ER membrane (No2) (r_2527No2)
   0.99562 prot_P17898 [cytoplasm] + pmet_r_2527 [endoplasmic reticulum membrane] -> H+ [endoplasmic reticulum membrane] + CMP [endoplasmic reticulum membrane] + phosphatidylethanolamine (1-18:1, 2-18:1) [endoplasmic reticulum membrane]
   Genes: CPT1

149. cholinephosphotransferase (1-18:1, 2-18:1), ER membrane (arm) (arm_r_2535)
   diglyceride (1-18:1, 2-18:1) + CDP-choline -> pmet_r_2535  (endoplasmic reticulum membrane)
   Genes: EPT1 or CPT1

150. cholinephosphotransferase (1-18:1, 2-18:1), ER membrane (No1) (r_2535No1)
   0.0046975 prot_P22140 [cytoplasm] + pmet_r_2535 [endoplasmic reticulum membrane] -> H+ [endoplasmic reticulum membrane] + CMP [endoplasmic reticulum membrane] + phosphatidylcholine (1-18:1, 2-18:1) [endoplasmic reticulum membrane]
   Genes: EPT1

151. cholinephosphotransferase (1-18:1, 2-18:1), ER membrane (No2) (r_2535No2)
   0.99562 prot_P17898 [cytoplasm] + pmet_r_2535 [endoplasmic reticulum membrane] -> H+ [endoplasmic reticulum membrane] + CMP [endoplasmic reticulum membrane] + phosphatidylcholine (1-18:1, 2-18:1) [endoplasmic reticulum membrane]
   Genes: CPT1

152. ethanolaminephosphotransferase (1-16:0, 2-16:1), ER membrane (arm) (arm_r_2520)
   diglyceride (1-16:0, 2-16:1) + CDP-ethanolamine -> pmet_r_2520  (endoplasmic reticulum membrane)
   Genes: EPT1 or CPT1

153. ethanolaminephosphotransferase (1-16:0, 2-16:1), ER membrane (No1) (r_2520No1)
   pmet_r_2520 [endoplasmic reticulum membrane] + 0.0046975 prot_P22140 [cytoplasm] -> H+ [endoplasmic reticulum membrane] + CMP [endoplasmic reticulum membrane] + phosphatidylethanolamine (1-16:0, 2-16:1) [endoplasmic reticulum membrane]
   Genes: EPT1

154. PE methyltransferase (1-16:0, 2-16:1), ER membrane (arm) (arm_r_2488)
   phosphatidylethanolamine (1-16:0, 2-16:1) + S-adenosyl-L-methionine -> pmet_r_2488  (endoplasmic reticulum membrane)
   Genes: CHO2 or OPI3

155. PE methyltransferase (1-16:0, 2-16:1), ER membrane (No1) (r_2488No1)
   pmet_r_2488 [endoplasmic reticulum membrane] + 9.7012e-06 prot_P05374 [cytoplasm] -> H+ [endoplasmic reticulum membrane] + S-adenosyl-L-homocysteine [endoplasmic reticulum membrane] + phosphatidyl-N-methylethanolamine (1-16:0, 2-16:1) [endoplasmic reticulum membrane]
   Genes: CHO2

156. phosphatidyl-N-methylethanolamine methyltransferase (1-16:0, 2-16:1), ER membrane (No1) (r_2496No1)
   S-adenosyl-L-methionine [endoplasmic reticulum membrane] + phosphatidyl-N-methylethanolamine (1-16:0, 2-16:1) [endoplasmic reticulum membrane] + 9.7012e-06 prot_P05375 [cytoplasm] -> H+ [endoplasmic reticulum membrane] + S-adenosyl-L-homocysteine [endoplasmic reticulum membrane] + phosphatidyl-N,N-dimethylethanolamine (1-16:0, 2-16:1) [endoplasmic reticulum membrane]
   Genes: OPI3

157. phosphatidyl-N,N-dimethylethanolamine methyltransferase (1-16:0, 2-16:1), ER membrane (No1) (r_2504No1)
   S-adenosyl-L-methionine [endoplasmic reticulum membrane] + phosphatidyl-N,N-dimethylethanolamine (1-16:0, 2-16:1) [endoplasmic reticulum membrane] + 9.7012e-06 prot_P05375 [cytoplasm] -> H+ [endoplasmic reticulum membrane] + S-adenosyl-L-homocysteine [endoplasmic reticulum membrane] + phosphatidylcholine (1-16:0, 2-16:1) [endoplasmic reticulum membrane]
   Genes: OPI3

158. PC phospholipase B (1-16:0, 2-16:1), ER membrane (No1) (r_3022No1)
   H2O [endoplasmic reticulum membrane] + phosphatidylcholine (1-16:0, 2-16:1) [endoplasmic reticulum membrane] + 2.6168e-07 prot_Q04958 [cytoplasm] -> H+ [endoplasmic reticulum membrane] + palmitoleate [endoplasmic reticulum membrane] + 1-acylglycerophosphocholine (16:0) [endoplasmic reticulum membrane]
   Genes: NTE1

159. PE methyltransferase (1-16:0, 2-16:1), ER membrane (No2) (r_2488No2)
   pmet_r_2488 [endoplasmic reticulum membrane] + 9.7012e-06 prot_P05375 [cytoplasm] -> H+ [endoplasmic reticulum membrane] + S-adenosyl-L-homocysteine [endoplasmic reticulum membrane] + phosphatidyl-N-methylethanolamine (1-16:0, 2-16:1) [endoplasmic reticulum membrane]
   Genes: OPI3

160. ethanolaminephosphotransferase (1-16:0, 2-16:1), ER membrane (No2) (r_2520No2)
   pmet_r_2520 [endoplasmic reticulum membrane] + 0.99562 prot_P17898 [cytoplasm] -> H+ [endoplasmic reticulum membrane] + CMP [endoplasmic reticulum membrane] + phosphatidylethanolamine (1-16:0, 2-16:1) [endoplasmic reticulum membrane]
   Genes: CPT1

161. cholinephosphotransferase (1-16:0, 2-16:1), ER membrane (arm) (arm_r_2528)
   diglyceride (1-16:0, 2-16:1) + CDP-choline -> pmet_r_2528  (endoplasmic reticulum membrane)
   Genes: EPT1 or CPT1

162. cholinephosphotransferase (1-16:0, 2-16:1), ER membrane (No1) (r_2528No1)
   0.0046975 prot_P22140 [cytoplasm] + pmet_r_2528 [endoplasmic reticulum membrane] -> H+ [endoplasmic reticulum membrane] + CMP [endoplasmic reticulum membrane] + phosphatidylcholine (1-16:0, 2-16:1) [endoplasmic reticulum membrane]
   Genes: EPT1

163. cholinephosphotransferase (1-16:0, 2-16:1), ER membrane (No2) (r_2528No2)
   0.99562 prot_P17898 [cytoplasm] + pmet_r_2528 [endoplasmic reticulum membrane] -> H+ [endoplasmic reticulum membrane] + CMP [endoplasmic reticulum membrane] + phosphatidylcholine (1-16:0, 2-16:1) [endoplasmic reticulum membrane]
   Genes: CPT1

164. 1-acyl-sn-glycerol-3-phosphate acyltransferase (1-16:0, 2-18:1), ER membrane (arm) (arm_r_2333)
   oleoyl-CoA + 1-acyl-sn-glycerol 3-phosphate (16:0) -> pmet_r_2333  (endoplasmic reticulum membrane)
   Genes: SLC1 or ALE1

165. 1-acyl-sn-glycerol-3-phosphate acyltransferase (1-16:0, 2-18:1), ER membrane (No1) (r_2333No1)
   pmet_r_2333 [endoplasmic reticulum membrane] + 0.0037037 prot_P33333 [cytoplasm] -> coenzyme A [endoplasmic reticulum membrane] + phosphatidate (1-16:0, 2-18:1) [endoplasmic reticulum membrane]
   Genes: SLC1

166. 1-acyl-sn-glycerol-3-phosphate acyltransferase (1-16:0, 2-18:1), ER membrane (No2) (r_2333No2)
   8.2305e-06 prot_Q08548 [cytoplasm] + pmet_r_2333 [endoplasmic reticulum membrane] -> coenzyme A [endoplasmic reticulum membrane] + phosphatidate (1-16:0, 2-18:1) [endoplasmic reticulum membrane]
   Genes: ALE1

167. glycerol-3-phosphate acyltransferase (16:0), ER membrane (No2) (r_2308No2)
   pmet_r_2308 [endoplasmic reticulum membrane] + 0.0030259 prot_P36148 [cytoplasm] -> coenzyme A [endoplasmic reticulum membrane] + 1-acyl-sn-glycerol 3-phosphate (16:0) [endoplasmic reticulum membrane]
   Genes: GPT2

168. glycerol-3-phosphate acyltransferase (16:1), ER membrane (arm) (arm_r_2309)
   palmitoleoyl-CoA(4-) + glycerol 3-phosphate -> pmet_r_2309  (endoplasmic reticulum membrane)
   Genes: SCT1 or GPT2

169. glycerol-3-phosphate acyltransferase (16:1), ER membrane (No1) (r_2309No1)
   0.0030259 prot_P32784 [cytoplasm] + pmet_r_2309 [endoplasmic reticulum membrane] -> coenzyme A [endoplasmic reticulum membrane] + 1-acyl-sn-glycerol 3-phosphate (16:1) [endoplasmic reticulum membrane]
   Genes: SCT1

170. 1-acyl-sn-glycerol-3-phosphate acyltransferase (1-16:1, 2-16:1), ER membrane (No1) (r_2334No1)
   palmitoleoyl-CoA(4-) [endoplasmic reticulum membrane] + 1-acyl-sn-glycerol 3-phosphate (16:1) [endoplasmic reticulum membrane] + 8.2305e-06 prot_Q08548 [cytoplasm] -> coenzyme A [endoplasmic reticulum membrane] + phosphatidate (1-16:1, 2-16:1) [endoplasmic reticulum membrane]
   Genes: ALE1

171. 1-acyl-sn-glycerol-3-phosphate acyltransferase (1-16:1, 2-18:1), ER membrane (arm) (arm_r_2335)
   oleoyl-CoA + 1-acyl-sn-glycerol 3-phosphate (16:1) -> pmet_r_2335  (endoplasmic reticulum membrane)
   Genes: SLC1 or ALE1

172. 1-acyl-sn-glycerol-3-phosphate acyltransferase (1-16:1, 2-18:1), ER membrane (No1) (r_2335No1)
   0.0037037 prot_P33333 [cytoplasm] + pmet_r_2335 [endoplasmic reticulum membrane] -> coenzyme A [endoplasmic reticulum membrane] + phosphatidate (1-16:1, 2-18:1) [endoplasmic reticulum membrane]
   Genes: SLC1

173. 1-acyl-sn-glycerol-3-phosphate acyltransferase (1-16:1, 2-18:1), ER membrane (No2) (r_2335No2)
   8.2305e-06 prot_Q08548 [cytoplasm] + pmet_r_2335 [endoplasmic reticulum membrane] -> coenzyme A [endoplasmic reticulum membrane] + phosphatidate (1-16:1, 2-18:1) [endoplasmic reticulum membrane]
   Genes: ALE1

174. glycerol-3-phosphate acyltransferase (16:1), ER membrane (No2) (r_2309No2)
   0.0030259 prot_P36148 [cytoplasm] + pmet_r_2309 [endoplasmic reticulum membrane] -> coenzyme A [endoplasmic reticulum membrane] + 1-acyl-sn-glycerol 3-phosphate (16:1) [endoplasmic reticulum membrane]
   Genes: GPT2

175. glycerol-3-phosphate acyltransferase (18:0), ER membrane (arm) (arm_r_2310)
   stearoyl-CoA + glycerol 3-phosphate -> pmet_r_2310  (endoplasmic reticulum membrane)
   Genes: SCT1 or GPT2

176. glycerol-3-phosphate acyltransferase (18:0), ER membrane (No1) (r_2310No1)
   0.0030259 prot_P32784 [cytoplasm] + pmet_r_2310 [endoplasmic reticulum membrane] -> coenzyme A [endoplasmic reticulum membrane] + 1-acyl-sn-glycerol 3-phosphate (18:0) [endoplasmic reticulum membrane]
   Genes: SCT1

177. 1-acyl-sn-glycerol-3-phosphate acyltransferase (1-18:0, 2-16:1), ER membrane (No1) (r_2336No1)
   palmitoleoyl-CoA(4-) [endoplasmic reticulum membrane] + 1-acyl-sn-glycerol 3-phosphate (18:0) [endoplasmic reticulum membrane] + 8.2305e-06 prot_Q08548 [cytoplasm] -> coenzyme A [endoplasmic reticulum membrane] + phosphatidate (1-18:0, 2-16:1) [endoplasmic reticulum membrane]
   Genes: ALE1

178. 1-acyl-sn-glycerol-3-phosphate acyltransferase (1-18:0, 2-18:1), ER membrane (arm) (arm_r_2337)
   oleoyl-CoA + 1-acyl-sn-glycerol 3-phosphate (18:0) -> pmet_r_2337  (endoplasmic reticulum membrane)
   Genes: SLC1 or ALE1

179. 1-acyl-sn-glycerol-3-phosphate acyltransferase (1-18:0, 2-18:1), ER membrane (No1) (r_2337No1)
   0.0037037 prot_P33333 [cytoplasm] + pmet_r_2337 [endoplasmic reticulum membrane] -> coenzyme A [endoplasmic reticulum membrane] + phosphatidate (1-18:0, 2-18:1) [endoplasmic reticulum membrane]
   Genes: SLC1

180. 1-acyl-sn-glycerol-3-phosphate acyltransferase (1-18:0, 2-18:1), ER membrane (No2) (r_2337No2)
   8.2305e-06 prot_Q08548 [cytoplasm] + pmet_r_2337 [endoplasmic reticulum membrane] -> coenzyme A [endoplasmic reticulum membrane] + phosphatidate (1-18:0, 2-18:1) [endoplasmic reticulum membrane]
   Genes: ALE1

181. glycerol-3-phosphate acyltransferase (18:0), ER membrane (No2) (r_2310No2)
   0.0030259 prot_P36148 [cytoplasm] + pmet_r_2310 [endoplasmic reticulum membrane] -> coenzyme A [endoplasmic reticulum membrane] + 1-acyl-sn-glycerol 3-phosphate (18:0) [endoplasmic reticulum membrane]
   Genes: GPT2

182. glycerol-3-phosphate acyltransferase (18:1), ER membrane (arm) (arm_r_2311)
   oleoyl-CoA + glycerol 3-phosphate -> pmet_r_2311  (endoplasmic reticulum membrane)
   Genes: SCT1 or GPT2

183. glycerol-3-phosphate acyltransferase (18:1), ER membrane (No1) (r_2311No1)
   0.0030259 prot_P32784 [cytoplasm] + pmet_r_2311 [endoplasmic reticulum membrane] -> coenzyme A [endoplasmic reticulum membrane] + 1-acyl-sn-glycerol 3-phosphate (18:1) [endoplasmic reticulum membrane]
   Genes: SCT1

184. 1-acyl-sn-glycerol-3-phosphate acyltransferase (1-18:1, 2-16:1), ER membrane (No1) (r_2338No1)
   palmitoleoyl-CoA(4-) [endoplasmic reticulum membrane] + 1-acyl-sn-glycerol 3-phosphate (18:1) [endoplasmic reticulum membrane] + 8.2305e-06 prot_Q08548 [cytoplasm] -> coenzyme A [endoplasmic reticulum membrane] + phosphatidate (1-18:1, 2-16:1) [endoplasmic reticulum membrane]
   Genes: ALE1

185. 1-acyl-sn-glycerol-3-phosphate acyltransferase (1-18:1, 2-18:1), ER membrane (arm) (arm_r_2339)
   oleoyl-CoA + 1-acyl-sn-glycerol 3-phosphate (18:1) -> pmet_r_2339  (endoplasmic reticulum membrane)
   Genes: SLC1 or ALE1

186. 1-acyl-sn-glycerol-3-phosphate acyltransferase (1-18:1, 2-18:1), ER membrane (No1) (r_2339No1)
   0.0037037 prot_P33333 [cytoplasm] + pmet_r_2339 [endoplasmic reticulum membrane] -> coenzyme A [endoplasmic reticulum membrane] + phosphatidate (1-18:1, 2-18:1) [endoplasmic reticulum membrane]
   Genes: SLC1

187. 1-acyl-sn-glycerol-3-phosphate acyltransferase (1-18:1, 2-18:1), ER membrane (No2) (r_2339No2)
   8.2305e-06 prot_Q08548 [cytoplasm] + pmet_r_2339 [endoplasmic reticulum membrane] -> coenzyme A [endoplasmic reticulum membrane] + phosphatidate (1-18:1, 2-18:1) [endoplasmic reticulum membrane]
   Genes: ALE1

188. glycerol-3-phosphate acyltransferase (18:1), ER membrane (No2) (r_2311No2)
   0.0030259 prot_P36148 [cytoplasm] + pmet_r_2311 [endoplasmic reticulum membrane] -> coenzyme A [endoplasmic reticulum membrane] + 1-acyl-sn-glycerol 3-phosphate (18:1) [endoplasmic reticulum membrane]
   Genes: GPT2

189. dihydroxyacetone phosphate acyltransferase (16:0), ER membrane (arm) (arm_r_2312)
   palmitoyl-CoA + dihydroxyacetone phosphate -> pmet_r_2312  (endoplasmic reticulum membrane)
   Genes: SCT1 or GPT2

190. dihydroxyacetone phosphate acyltransferase (16:0), ER membrane (No1) (r_2312No1)
   0.0030259 prot_P32784 [cytoplasm] + pmet_r_2312 [endoplasmic reticulum membrane] -> coenzyme A [endoplasmic reticulum membrane] + acylglycerone phosphate (16:0) [endoplasmic reticulum membrane]
   Genes: SCT1

191. acyl dhap reductase (16:0), ER membrane (No1) (r_2324No1)
   H+ [endoplasmic reticulum membrane] + NADPH [endoplasmic reticulum membrane] + acylglycerone phosphate (16:0) [endoplasmic reticulum membrane] + 2.7778e-06 prot_P40471 [cytoplasm] -> NADP(+) [endoplasmic reticulum membrane] + 1-acyl-sn-glycerol 3-phosphate (16:0) [endoplasmic reticulum membrane]
   Genes: AYR1

192. dihydroxyacetone phosphate acyltransferase (16:0), ER membrane (No2) (r_2312No2)
   0.0030259 prot_P36148 [cytoplasm] + pmet_r_2312 [endoplasmic reticulum membrane] -> coenzyme A [endoplasmic reticulum membrane] + acylglycerone phosphate (16:0) [endoplasmic reticulum membrane]
   Genes: GPT2

193. dihydroxyacetone phosphate acyltransferase (16:1), ER membrane (arm) (arm_r_2313)
   palmitoleoyl-CoA(4-) + dihydroxyacetone phosphate -> pmet_r_2313  (endoplasmic reticulum membrane)
   Genes: SCT1 or GPT2

194. dihydroxyacetone phosphate acyltransferase (16:1), ER membrane (No1) (r_2313No1)
   0.0030259 prot_P32784 [cytoplasm] + pmet_r_2313 [endoplasmic reticulum membrane] -> coenzyme A [endoplasmic reticulum membrane] + acylglycerone phosphate (16:1) [endoplasmic reticulum membrane]
   Genes: SCT1

195. acyl dhap reductase (16:1), ER membrane (No1) (r_2325No1)
   H+ [endoplasmic reticulum membrane] + NADPH [endoplasmic reticulum membrane] + acylglycerone phosphate (16:1) [endoplasmic reticulum membrane] + 2.7778e-06 prot_P40471 [cytoplasm] -> NADP(+) [endoplasmic reticulum membrane] + 1-acyl-sn-glycerol 3-phosphate (16:1) [endoplasmic reticulum membrane]
   Genes: AYR1

196. dihydroxyacetone phosphate acyltransferase (16:1), ER membrane (No2) (r_2313No2)
   0.0030259 prot_P36148 [cytoplasm] + pmet_r_2313 [endoplasmic reticulum membrane] -> coenzyme A [endoplasmic reticulum membrane] + acylglycerone phosphate (16:1) [endoplasmic reticulum membrane]
   Genes: GPT2

197. dihydroxyacetone phosphate acyltransferase (18:0), ER membrane (arm) (arm_r_2314)
   stearoyl-CoA + dihydroxyacetone phosphate -> pmet_r_2314  (endoplasmic reticulum membrane)
   Genes: SCT1 or GPT2

198. dihydroxyacetone phosphate acyltransferase (18:0), ER membrane (No1) (r_2314No1)
   0.0030259 prot_P32784 [cytoplasm] + pmet_r_2314 [endoplasmic reticulum membrane] -> coenzyme A [endoplasmic reticulum membrane] + acylglycerone phosphate (18:0) [endoplasmic reticulum membrane]
   Genes: SCT1

199. acyl dhap reductase (18:0), ER membrane (No1) (r_2326No1)
   H+ [endoplasmic reticulum membrane] + NADPH [endoplasmic reticulum membrane] + acylglycerone phosphate (18:0) [endoplasmic reticulum membrane] + 2.7778e-06 prot_P40471 [cytoplasm] -> NADP(+) [endoplasmic reticulum membrane] + 1-acyl-sn-glycerol 3-phosphate (18:0) [endoplasmic reticulum membrane]
   Genes: AYR1

200. dihydroxyacetone phosphate acyltransferase (18:0), ER membrane (No2) (r_2314No2)
   0.0030259 prot_P36148 [cytoplasm] + pmet_r_2314 [endoplasmic reticulum membrane] -> coenzyme A [endoplasmic reticulum membrane] + acylglycerone phosphate (18:0) [endoplasmic reticulum membrane]
   Genes: GPT2

201. dihydroxyacetone phosphate acyltransferase (18:1), ER membrane (arm) (arm_r_2315)
   oleoyl-CoA + dihydroxyacetone phosphate -> pmet_r_2315  (endoplasmic reticulum membrane)
   Genes: SCT1 or GPT2

202. dihydroxyacetone phosphate acyltransferase (18:1), ER membrane (No1) (r_2315No1)
   0.0030259 prot_P32784 [cytoplasm] + pmet_r_2315 [endoplasmic reticulum membrane] -> coenzyme A [endoplasmic reticulum membrane] + acylglycerone phosphate (18:1) [endoplasmic reticulum membrane]
   Genes: SCT1

203. acyl dhap reductase (18:1), ER membrane (No1) (r_2327No1)
   H+ [endoplasmic reticulum membrane] + NADPH [endoplasmic reticulum membrane] + acylglycerone phosphate (18:1) [endoplasmic reticulum membrane] + 2.7778e-06 prot_P40471 [cytoplasm] -> NADP(+) [endoplasmic reticulum membrane] + 1-acyl-sn-glycerol 3-phosphate (18:1) [endoplasmic reticulum membrane]
   Genes: AYR1

204. dihydroxyacetone phosphate acyltransferase (18:1), ER membrane (No2) (r_2315No2)
   0.0030259 prot_P36148 [cytoplasm] + pmet_r_2315 [endoplasmic reticulum membrane] -> coenzyme A [endoplasmic reticulum membrane] + acylglycerone phosphate (18:1) [endoplasmic reticulum membrane]
   Genes: GPT2

205. glycerol-3-phosphate acyltransferase (16:0), lipid particle (arm) (arm_r_2316)
   glycerol 3-phosphate + palmitoyl-CoA -> pmet_r_2316  (lipid particle)
   Genes: SCT1 or GPT2

206. glycerol-3-phosphate acyltransferase (16:0), lipid particle (No1) (r_2316No1)
   0.0030259 prot_P32784 [cytoplasm] + pmet_r_2316 [lipid particle] -> coenzyme A [lipid particle] + 1-acyl-sn-glycerol 3-phosphate (16:0) [lipid particle]
   Genes: SCT1

207. 1-acyl-sn-glycerol-3-phosphate acyltransferase (1-16:0, 2-18:1), lipid particle (arm) (arm_r_2340)
   oleoyl-CoA + 1-acyl-sn-glycerol 3-phosphate (16:0) -> pmet_r_2340  (lipid particle)
   Genes: SLC1 or TGL4 or TGL5

208. 1-acyl-sn-glycerol-3-phosphate acyltransferase (1-16:0, 2-18:1), lipid particle (No1) (r_2340No1)
   0.0037037 prot_P33333 [cytoplasm] + pmet_r_2340 [lipid particle] -> coenzyme A [lipid particle] + phosphatidate (1-16:0, 2-18:1) [lipid particle]
   Genes: SLC1

209. 1-acyl-sn-glycerol-3-phosphate acyltransferase (1-16:0, 2-18:1), lipid particle (No2) (r_2340No2)
   pmet_r_2340 [lipid particle] + 2.2584e-05 prot_P36165 [cytoplasm] -> coenzyme A [lipid particle] + phosphatidate (1-16:0, 2-18:1) [lipid particle]
   Genes: TGL4

210. 1-acyl-sn-glycerol-3-phosphate acyltransferase (1-16:0, 2-18:1), lipid particle (No3) (r_2340No3)
   pmet_r_2340 [lipid particle] + 2.2584e-05 prot_Q12043 [cytoplasm] -> coenzyme A [lipid particle] + phosphatidate (1-16:0, 2-18:1) [lipid particle]
   Genes: TGL5

211. glycerol-3-phosphate acyltransferase (16:0), lipid particle (No2) (r_2316No2)
   0.0030259 prot_P36148 [cytoplasm] + pmet_r_2316 [lipid particle] -> coenzyme A [lipid particle] + 1-acyl-sn-glycerol 3-phosphate (16:0) [lipid particle]
   Genes: GPT2

212. glycerol-3-phosphate acyltransferase (16:1), lipid particle (arm) (arm_r_2317)
   glycerol 3-phosphate + palmitoleoyl-CoA(4-) -> pmet_r_2317  (lipid particle)
   Genes: SCT1 or GPT2

213. glycerol-3-phosphate acyltransferase (16:1), lipid particle (No1) (r_2317No1)
   0.0030259 prot_P32784 [cytoplasm] + pmet_r_2317 [lipid particle] -> coenzyme A [lipid particle] + 1-acyl-sn-glycerol 3-phosphate (16:1) [lipid particle]
   Genes: SCT1

214. 1-acyl-sn-glycerol-3-phosphate acyltransferase (1-16:1, 2-18:1), lipid particle (arm) (arm_r_2341)
   oleoyl-CoA + 1-acyl-sn-glycerol 3-phosphate (16:1) -> pmet_r_2341  (lipid particle)
   Genes: SLC1 or TGL4 or TGL5

215. 1-acyl-sn-glycerol-3-phosphate acyltransferase (1-16:1, 2-18:1), lipid particle (No1) (r_2341No1)
   0.0037037 prot_P33333 [cytoplasm] + pmet_r_2341 [lipid particle] -> coenzyme A [lipid particle] + phosphatidate (1-16:1, 2-18:1) [lipid particle]
   Genes: SLC1

216. 1-acyl-sn-glycerol-3-phosphate acyltransferase (1-16:1, 2-18:1), lipid particle (No2) (r_2341No2)
   2.2584e-05 prot_P36165 [cytoplasm] + pmet_r_2341 [lipid particle] -> coenzyme A [lipid particle] + phosphatidate (1-16:1, 2-18:1) [lipid particle]
   Genes: TGL4

217. 1-acyl-sn-glycerol-3-phosphate acyltransferase (1-16:1, 2-18:1), lipid particle (No3) (r_2341No3)
   2.2584e-05 prot_Q12043 [cytoplasm] + pmet_r_2341 [lipid particle] -> coenzyme A [lipid particle] + phosphatidate (1-16:1, 2-18:1) [lipid particle]
   Genes: TGL5

218. glycerol-3-phosphate acyltransferase (16:1), lipid particle (No2) (r_2317No2)
   0.0030259 prot_P36148 [cytoplasm] + pmet_r_2317 [lipid particle] -> coenzyme A [lipid particle] + 1-acyl-sn-glycerol 3-phosphate (16:1) [lipid particle]
   Genes: GPT2

219. glycerol-3-phosphate acyltransferase (18:0), lipid particle (arm) (arm_r_2318)
   glycerol 3-phosphate + stearoyl-CoA -> pmet_r_2318  (lipid particle)
   Genes: SCT1 or GPT2

220. glycerol-3-phosphate acyltransferase (18:0), lipid particle (No1) (r_2318No1)
   0.0030259 prot_P32784 [cytoplasm] + pmet_r_2318 [lipid particle] -> coenzyme A [lipid particle] + 1-acyl-sn-glycerol 3-phosphate (18:0) [lipid particle]
   Genes: SCT1

221. 1-acyl-sn-glycerol-3-phosphate acyltransferase (1-18:0, 2-18:1), lipid particle (arm) (arm_r_2342)
   oleoyl-CoA + 1-acyl-sn-glycerol 3-phosphate (18:0) -> pmet_r_2342  (lipid particle)
   Genes: SLC1 or TGL4 or TGL5

222. 1-acyl-sn-glycerol-3-phosphate acyltransferase (1-18:0, 2-18:1), lipid particle (No1) (r_2342No1)
   0.0037037 prot_P33333 [cytoplasm] + pmet_r_2342 [lipid particle] -> coenzyme A [lipid particle] + phosphatidate (1-18:0, 2-18:1) [lipid particle]
   Genes: SLC1

223. 1-acyl-sn-glycerol-3-phosphate acyltransferase (1-18:0, 2-18:1), lipid particle (No2) (r_2342No2)
   2.2584e-05 prot_P36165 [cytoplasm] + pmet_r_2342 [lipid particle] -> coenzyme A [lipid particle] + phosphatidate (1-18:0, 2-18:1) [lipid particle]
   Genes: TGL4

224. 1-acyl-sn-glycerol-3-phosphate acyltransferase (1-18:0, 2-18:1), lipid particle (No3) (r_2342No3)
   2.2584e-05 prot_Q12043 [cytoplasm] + pmet_r_2342 [lipid particle] -> coenzyme A [lipid particle] + phosphatidate (1-18:0, 2-18:1) [lipid particle]
   Genes: TGL5

225. glycerol-3-phosphate acyltransferase (18:0), lipid particle (No2) (r_2318No2)
   0.0030259 prot_P36148 [cytoplasm] + pmet_r_2318 [lipid particle] -> coenzyme A [lipid particle] + 1-acyl-sn-glycerol 3-phosphate (18:0) [lipid particle]
   Genes: GPT2

226. glycerol-3-phosphate acyltransferase (18:1), lipid particle (arm) (arm_r_2319)
   glycerol 3-phosphate + oleoyl-CoA -> pmet_r_2319  (lipid particle)
   Genes: SCT1 or GPT2

227. glycerol-3-phosphate acyltransferase (18:1), lipid particle (No1) (r_2319No1)
   0.0030259 prot_P32784 [cytoplasm] + pmet_r_2319 [lipid particle] -> coenzyme A [lipid particle] + 1-acyl-sn-glycerol 3-phosphate (18:1) [lipid particle]
   Genes: SCT1

228. 1-acyl-sn-glycerol-3-phosphate acyltransferase (1-18:1, 2-18:1), lipid particle (arm) (arm_r_2343)
   oleoyl-CoA + 1-acyl-sn-glycerol 3-phosphate (18:1) -> pmet_r_2343  (lipid particle)
   Genes: SLC1 or TGL4 or TGL5

229. 1-acyl-sn-glycerol-3-phosphate acyltransferase (1-18:1, 2-18:1), lipid particle (No1) (r_2343No1)
   0.0037037 prot_P33333 [cytoplasm] + pmet_r_2343 [lipid particle] -> coenzyme A [lipid particle] + phosphatidate (1-18:1, 2-18:1) [lipid particle]
   Genes: SLC1

230. 1-acyl-sn-glycerol-3-phosphate acyltransferase (1-18:1, 2-18:1), lipid particle (No2) (r_2343No2)
   2.2584e-05 prot_P36165 [cytoplasm] + pmet_r_2343 [lipid particle] -> coenzyme A [lipid particle] + phosphatidate (1-18:1, 2-18:1) [lipid particle]
   Genes: TGL4

231. 1-acyl-sn-glycerol-3-phosphate acyltransferase (1-18:1, 2-18:1), lipid particle (No3) (r_2343No3)
   2.2584e-05 prot_Q12043 [cytoplasm] + pmet_r_2343 [lipid particle] -> coenzyme A [lipid particle] + phosphatidate (1-18:1, 2-18:1) [lipid particle]
   Genes: TGL5

232. glycerol-3-phosphate acyltransferase (18:1), lipid particle (No2) (r_2319No2)
   0.0030259 prot_P36148 [cytoplasm] + pmet_r_2319 [lipid particle] -> coenzyme A [lipid particle] + 1-acyl-sn-glycerol 3-phosphate (18:1) [lipid particle]
   Genes: GPT2